EMBL GEMs Rhodospirillum centenum SW SW ATCC 51521: Nitrogen metabolism
Organism: Rhodospirillum centenum SW SW ATCC 51521
8 reactions and 16 genes.
The model file names no subsystems; reactions are grouped by the subsystem or pathway that their identifiers have in BiGG, VMH, KEGG or MetaCyc, so a group may be only a fragment of its pathway.

1. L-glutamate ferredoxin oxidoreductase, EC 1.4.7.1
   2-Oxoglutarate + L-Glutamine + 2 H+ + 2 Reduced ferredoxin -> 2 L-Glutamate + 2 Oxidized ferredoxin  (cytosol)
   Genes: WP_012568335.1

2. GLYCL 2, EC 2.1.2.10
   CO2 + 5,10-Methylenetetrahydrofolate + NADH + Ammonium -> Glycine + NAD+ + 5,6,7,8-Tetrahydrofolate  (cytosol)
   Genes: WP_012568781.1

3. Carboxylic acid dissociation
   CO2 + H2O <-> Carbonic acid  (cytosol)
   Genes: WP_012568943.1

4. Nitrous oxide reductase (nadh), EC 1.7.99.6
   H+ + Nitrous oxide + NADH -> H2O + NAD+ + Nitrogen  (cytosol)

5. Nitrogenase
   16 ATP + 16 H2O + 4 Ferredoxin (reduced form 4:2) + Nitrogen -> 16 ADP + 6 H+ + H2 + 2 Ammonium + 16 Phosphate + 4 Ferredoxin (oxidized form 4:2)  (cytosol)
   Genes: WP_012565711.1 and WP_012568801.1 and WP_012568802.1 and WP_012568803.1 and WP_012568804.1 and WP_012568805.1 and WP_012568812.1

6. Nitrate reductase (Ubiquinol-8)
   Ubiquinol-8 [cytosol] + Nitrate [periplasm] -> Ubiquinone-8 [cytosol] + H2O [periplasm] + Nitrite [periplasm]
   Genes: (WP_012565689.1 and WP_012565690.1 and WP_041785869.1) or (WP_012565686.1 and WP_012565689.1 and WP_012565690.1 and WP_012569028.1 and WP_041785869.1)

7. Nitrate reductase (Menaquinol-8) (periplasm), EC 1.7.99.4
   Menaquinol 8 [cytosol] + Nitrate [periplasm] -> Menaquinone 8 [cytosol] + H2O [periplasm] + Nitrite [periplasm]
   Genes: WP_012565689.1 and WP_012565690.1 and WP_041785869.1

8. Nitric Oxide reductase (cytochrome b) periplasmic
   Menaquinol 8 [cytosol] + 2 Nitric oxide [periplasm] -> Menaquinone 8 [cytosol] + H2O [periplasm] + Nitrous oxide [periplasm]
   Genes: WP_012569090.1

Genes: WP_012568335.1, WP_012568781.1, WP_012568943.1, WP_012565711.1, WP_012568801.1, WP_012568802.1, WP_012568803.1, WP_012568804.1, WP_012568805.1, WP_012568812.1, WP_012565689.1, WP_012565690.1, WP_041785869.1, WP_012565686.1, WP_012569028.1, WP_012569090.1